A KEGG organism pathway
Organism: Cervus canadensis (wapiti) (Eukaryotes > Animals > Mammals > Artiodactyla)
The steps and any description are KEGG's general ones. This genome's genes are matched to them by orthology.

[Interactions and regulation (reference wiring, genes placed by orthology)]
LIF activates LIFR/IL6ST.
LIFR/IL6ST activates JAK1/JAK2/JAK3, GRB2 and PIK3CA group (PIK3CA, PIK3CD, PIK3R3, PIK3R2, PIK3R1, 122445271 [PIK3CA_B_D]).
PIK3CA group indirectly activates AKT2/AKT3/AKT1.
GRB2 indirectly activates MAP2K1 group (MAP2K1, 122440231 [MAP2K2], 122440910 [MAP2K2], 122446062 [MAP2K2]).
MAP2K1 group activates MAPK3/MAPK1/122447261 [ERK] by phosphorylation.
MAPK3/MAPK1/122447261 [ERK] inhibits TBX3.
TBX3 induces expression of NANOG.
NANOG induces expression of POU5F1.
POU5F1 induces expression of SOX2.
SOX2 induces expression of NANOG.
JAK1/JAK2/JAK3 activates STAT3.
STAT3 induces expression of KLF4/122446690 [KLF4] and MYC.
KLF4/122446690 [KLF4] induces expression of SOX2.
INHBA group (INHBA, INHBB, INHBC, INHBE) activates ACVR1B group (ACVR1B, ACVR1C, ACVR2A, ACVR2B).
ACVR1B group activates SMAD2/SMAD3.
NODAL activates ACVR1B group.
BMP4 activates BMPR1A group (BMPR1A, BMPR1B, ACVR1, BMPR2).
BMPR1A group activates SMAD1/SMAD5/SMAD9.
BMPR1A group indirectly inhibits MAPK3/MAPK1/122447261 [ERK] and MAPK12 group (MAPK12, MAPK11, MAPK14, MAPK13).
SMAD1/SMAD5/SMAD9 induces expression of DUSP9 and ID1 group (ID1, ID2, ID3, ID4).
SMAD1/SMAD5/SMAD9 binds SMAD4.
DUSP9 inhibits MAPK3/MAPK1/122447261 [ERK].
WNT1 group (WNT1, WNT2B, WNT2, WNT3A, WNT3, WNT4, WNT5B, WNT5A, WNT6, WNT7B, WNT7A, WNT8A, WNT8B, WNT9B, WNT9A, WNT10A, WNT10B, WNT11, WNT16) activates FZD2 group (FZD2, FZD3, FZD4, FZD5, FZD8, FZD6, FZD7, FZD1, FZD9, FZD10).
FZD2 group activates DVL3/DVL2/DVL1.
DVL3/DVL2/DVL1 inhibits GSK3B.
GSK3B inhibits CTNNB1 by phosphorylation.
CTNNB1 inhibits TCF3.
TCF3 represses expression of ESRRB.
The complex of APC2/APC + AXIN1/AXIN2 + CTNNB1 activates TCF7.
SMAD2/SMAD3 binds SMAD4.
FGF2 activates FGFR1 group (FGFR1, FGFR2, FGFR3, FGFR4, 122442295 [FGFR3]).
FGFR1 group activates HRAS group (HRAS, KRAS, NRAS, 122446047 [KRAS]) and PIK3CA group.
HRAS group activates RAF1.
RAF1 activates MAP2K1 group by phosphorylation.
IGF1 activates IGF1R.
IGF1R activates PIK3CA group.
WNT1 group activates FZD2 group.
GSK3B inhibits MYC by phosphorylation.

[Genes]
WNT2B (122436531): protein Wnt-2b [K00182]
WNT2 (122438339): protein Wnt-2 [K00182]
WNT3A (122439332): protein Wnt-3a [K00312]
WNT3 (122440141): proto-oncogene Wnt-3 [K00312]
WNT4 (122426808): protein Wnt-4 isoform X1 [K00408]
WNT5B (122423100): protein Wnt-5b [K00444]
WNT5A (122424423): protein Wnt-5a [K00444]
WNT6 (122426705): protein Wnt-6 [K00445]
WNT7B (122423904): protein Wnt-7b isoform X1 [K00572]
WNT7A (122425114): protein Wnt-7a [K00572]
WNT8A (122439209): protein Wnt-8a isoform X1 [K00714]
WNT8B (122446043): protein Wnt-8b [K00714]
PIK3CA (122444906): phosphatidylinositol 4,5-bisphosphate 3-kinase catalytic subunit alpha isoform [K00922; EC 2.7.1.153]
122445271: phosphatidylinositol 4 [K00922; EC 2.7.1.153]
PIK3CD (122451688): phosphatidylinositol 4,5-bisphosphate 3-kinase catalytic subunit delta isoform isoform X1 [K00922; EC 2.7.1.153]
WNT9B (122440147): protein Wnt-9b [K01064]
WNT9A (122440612): protein Wnt-9a [K01064]
WNT10A (122426703): protein Wnt-10a [K01357]
WNT10B (122427584): protein Wnt-10b [K01357]
WNT11 (122449784): protein Wnt-11 [K01384]
WNT16 (122438578): protein Wnt-16 [K01558]
APC2 (122439955): adenomatous polyposis coli protein 2 isoform X1 [K02085]
APC (122442941): adenomatous polyposis coli protein isoform X1 [K02085]
CTNNB1 (122425067): catenin beta-1 [K02105]
AXIN1 (122433487): axin-1 isoform X1 [K02157]
FZD2 (122440461): frizzled-2 [K02235]
FZD3 (122453133): frizzled-3 isoform X1 [K02329]
DVL3 (122444865): segment polarity protein dishevelled homolog DVL-3 isoform X1 [K02353]
DVL2 (122446196): segment polarity protein dishevelled homolog DVL-2 isoform X1 [K02353]
DVL1 (122452413): segment polarity protein dishevelled homolog DVL-1 isoform X1 [K02353]
FZD4 (122430895): frizzled-4 [K02354]
FZD5 (122426066): frizzled-5 [K02375]
FZD8 (122448204): frizzled-8 [K02375]
FZD6 (122451193): frizzled-6 [K02376]
FZD7 (122426021): frizzled-7 [K02432]
FZD1 (122438068): frizzled-1 [K02432]
TCF7 (122439921): transcription factor 7 isoform X1 [K02620]
PIK3R3 (122437038): phosphatidylinositol 3-kinase regulatory subunit gamma isoform X1 [K02649]
PIK3R2 (122440740): LOW QUALITY PROTEIN: phosphatidylinositol 3-kinase regulatory subunit beta [K02649]
PIK3R1 (122454626): phosphatidylinositol 3-kinase regulatory subunit alpha isoform X1 [K02649]
HRAS (122430591): GTPase HRas isoform X1 [K02833]
FZD9 (122432799): frizzled-9 [K02842]
FZD10 (122454464): frizzled-10 [K02842]
GSK3B (122445589): glycogen synthase kinase-3 beta isoform X1 [K03083; EC 2.7.11.26]
WNT1 (122427439): proto-oncogene Wnt-1 [K03209]
FGFR1 (122432228): fibroblast growth factor receptor 1 isoform X1 [K04362; EC 2.7.10.1]
GRB2 (122436698): growth factor receptor-bound protein 2 [K04364]
RAF1 (122425059): RAF proto-oncogene serine/threonine-protein kinase isoform X1 [K04366; EC 2.7.11.1]
MAP2K1 (122443062): dual specificity mitogen-activated protein kinase kinase 1 isoform X1 [K04368; EC 2.7.12.2]
122440231: dual specificity mitogen-activated protein kinase kinase 2-like [K04369; EC 2.7.12.2]
122440910: dual specificity mitogen-activated protein kinase kinase 2-like [K04369; EC 2.7.12.2]
122446062: LOW QUALITY PROTEIN: dual specificity mitogen-activated protein kinase kinase 2-like [K04369; EC 2.7.12.2]
MAPK3 (122433033): mitogen-activated protein kinase 3 [K04371; EC 2.7.11.24]
122447261: mitogen-activated protein kinase 1-like [K04371; EC 2.7.11.24]
MAPK1 (122455309): mitogen-activated protein kinase 1 [K04371; EC 2.7.11.24]
MYC (122451212): myc proto-oncogene protein [K04377]
AXIN2 (122425340): axin-2 isoform X1 [K04385]
MAPK12 (122423529): mitogen-activated protein kinase 12 [K04441; EC 2.7.11.24]
MAPK11 (122423531): mitogen-activated protein kinase 11 [K04441; EC 2.7.11.24]
MAPK14 (122429123): mitogen-activated protein kinase 14 isoform X1 [K04441; EC 2.7.11.24]
MAPK13 (122429963): mitogen-activated protein kinase 13 [K04441; EC 2.7.11.24]
JAK2 (122452858): tyrosine-protein kinase JAK2 isoform X1 [K04447; EC 2.7.10.2]
AKT2 (122420500): RAC-beta serine/threonine-protein kinase [K04456; EC 2.7.11.1]
AKT3 (122452448): RAC-gamma serine/threonine-protein kinase isoform X1 [K04456; EC 2.7.11.1]
AKT1 (122455107): RAC-alpha serine/threonine-protein kinase [K04456; EC 2.7.11.1]
SMAD2 (122425874): mothers against decapentaplegic homolog 2 [K04500]
SMAD4 (122425381): mothers against decapentaplegic homolog 4 [K04501]
BMP4 (122443659): bone morphogenetic protein 4 isoform X1 [K04662]
NODAL (122446262): nodal homolog [K04666]
INHBA (122438550): inhibin beta A chain [K04667]
122451837: left-right determination factor 2-like [K04668]
122452229: left-right determination factor 2-like [K04668]
ACVR2A (122453864): activin receptor type-2A [K04670; EC 2.7.11.30]
BMPR2 (122426765): bone morphogenetic protein receptor type-2 [K04671; EC 2.7.11.30]
BMPR1A (122446247): bone morphogenetic protein receptor type-1A [K04673; EC 2.7.11.30]
ACVR1 (122453976): activin receptor type-1 [K04675; EC 2.7.11.30]
SMAD1 (122451988): mothers against decapentaplegic homolog 1 [K04676]
ID1 (122448668): DNA-binding protein inhibitor ID-1 [K04680]
STAT3 (122441604): signal transducer and activator of transcription 3 isoform X1 [K04692]
LIFR (122454197): leukemia inhibitory factor receptor isoform X1 [K05058]
IL6ST (122454224): interleukin-6 receptor subunit beta isoform X1 [K05060]
IGF1R (122454848): insulin-like growth factor 1 receptor isoform X1 [K05087; EC 2.7.10.1]
FGFR2 (122445860): fibroblast growth factor receptor 2 isoform X1 [K05093; EC 2.7.10.1]
FGFR3 (122428025): fibroblast growth factor receptor 3 isoform X1 [K05094; EC 2.7.10.1]
122442295: LOW QUALITY PROTEIN: fibroblast growth factor receptor 3-like [K05094; EC 2.7.10.1]
FGFR4 (122440044): fibroblast growth factor receptor 4 isoform X1 [K05095; EC 2.7.10.1]
LIF (122421045): leukemia inhibitory factor [K05419]
IGF1 (122423293): insulin-like growth factor I isoform X1 [K05459]
KRAS (122423876): GTPase KRas isoform X1 [K07827]
122446047: GTPase KRas [K07827]
NRAS (122435924): GTPase NRas [K07828]
ONECUT1 (122443587): one cut domain, family member 1 (hepatocyte nuclear factor 6) [K08026]
PAX6 (122449670): paired box protein 6 [K08031]
ESRRB (122443890): estrogen-related receptor beta [K08553]
TCF3 (122439946): transcription factor E2-alpha [K09063]
HAND1 (122439188): heart-and neural crest derivatives-expressed protein 1 [K09071]
NEUROG1 (122439215): neurogenin 1 [K09081]
122439443: neurogenin 1 [K09081]
HOXA1 (122438459): homeobox protein HoxA/B/D1 [K09301]
HOXB1 (122444650): homeobox protein HoxA/B/D1 [K09301]
HOXD1 (122453629): homeobox protein HoxA/B/D1 [K09301]
OTX1 (122442628): homeobox protein OTX1 [K09326]
HESX1 (122424965): homeobox protein expressed in ES cells 1 [K09354]
POU5F1 (122429599): POU domain, class 5, transcription factor 1 [K09367]
ISL1 (122454562): insulin gene enhancer protein ISL-1 [K09370]
ZFHX3 (122421349): zinc finger homeobox protein 3 [K09378]
NANOG (122423730): homeobox protein Nanog [K10164]
TBX3 (122423119): T-box protein 3 [K10177]
RIF1 (122453791): telomere-associated protein RIF1 isoform X1 [K11138]
JAK1 (122436869): tyrosine-protein kinase JAK1 [K11217; EC 2.7.10.2]
JAK3 (122440727): tyrosine-protein kinase JAK3 isoform X1 [K11218; EC 2.7.10.2]
KAT6A (122432235): histone acetyltransferase KAT6A isoform X1 [K11305; EC 2.3.1.48]
SETDB1 (122434373): histone-lysine N-methyltransferase SETDB1 isoform X1 [K11421; EC 2.1.1.366]
BMI1 (122448232): polycomb group RING finger protein 4 [K11459]
PCGF6 (122445961): polycomb group RING finger protein 6 [K11470]
JARID2 (122429642): protein Jumonji [K11478]
PCGF1 (122441477): polycomb group RING finger protein 1 [K11487]
PCGF3 (122428061): polycomb group RING finger protein 3 [K11488]
PCGF5 (122446155): polycomb group RING finger protein 5 [K11489]
ACVR1B (122427222): activin receptor type-1B [K13567; EC 2.7.11.30]
ACVR1C (122453842): activin receptor type-1C isoform X1 [K13568; EC 2.7.11.30]
BMPR1B (122422280): bone morphogenetic protein receptor type-1B isoform X1 [K13578; EC 2.7.11.30]
ACVR2B (122424487): activin receptor type-2B isoform X1 [K13596; EC 2.7.11.30]
SMARCAD1 (122422107): SWI/SNF-related matrix-associated actin-dependent regulator of chromatin subfamily A containing DEAD/H box 1 [K14439; EC 5.6.2.-]
MEIS1 (122441848): homeobox protein Meis1 [K15613]
SMAD5 (122439891): mothers against decapentaplegic homolog 5 [K16790]
SMAD9 (122447066): mothers against decapentaplegic homolog 9 [K16791]
SOX2 (122444890): transcription factor SOX-2 [K16796]
ID2 (122442095): DNA-binding protein inhibitor ID-2 [K17693]
ID3 (122426627): DNA-binding protein inhibitor ID-3 [K17694]
ID4 (122429839): DNA-binding protein inhibitor ID-4 [K17695]
KLF4 (122431953): krueppel-like factor 4 [K17846]
122446690: krueppel-like factor 4 [K17846]
MYF5 (122427380): myogenic factor 5 [K18484]
ZIC3 (122435957): zinc finger protein ZIC 3 [K18487]
DLX5 (122438117): homeobox protein DLX5 [K18489]
ESX1 (122435427): homeobox protein ESX1 [K18491]
LHX5 (122421759): LIM homeobox protein 5 [K18493]
FGF2 (122453183): fibroblast growth factor 2 [K18497]
DUSP9 (122435935): dual specificity protein phosphatase 9 isoform X1 [K18498; EC 3.1.3.16, 3.1.3.48]
SKIL (122444945): Ski-like protein [K18499]
INHBB (122453889): inhibin beta B chain [K22687]
INHBC (122427776): inhibin beta C chain [K22688]
INHBE (122427500): inhibin beta E chain [K22689]
SMAD3 (122443073): mothers against decapentaplegic homolog 3 [K23605]

The pathway described above: Signaling pathways regulating pluripotency of stem cells - Cervus canadensis (wapiti)
KEGG pathway ccad04550
Class: Cellular Processes > Cellular community - eukaryotes
